Organism: Linum usitatissimum
Source: PlantRegMap
Method: promoter motif matches that lie in conserved elements or pass the FunTFBS conservation filter

Targets with a functional binding site (FunTFBS) (29):
Lus10003097.g, Lus10007124.g, Lus10012624.g, Lus10013107.g, Lus10014188.g, Lus10014361.g, Lus10017038.g, Lus10017083.g, Lus10018129.g, Lus10019917.g, Lus10023447.g, Lus10024498.g, Lus10024939.g, Lus10025794.g, Lus10026237.g, Lus10026760.g, Lus10027545.g, Lus10027570.g, Lus10029509.g, Lus10030024.g, Lus10030054.g, Lus10032882.g, Lus10032887.g, Lus10034145.g, Lus10034775.g,
Lus10040504.g, Lus10040505.g, Lus10041184.g, Lus10041999.g

Regulon: Lus10003124.g targets
